Organism: Anser brachyrhynchus. Proteins placed by automatic annotation (unreviewed entries).

Sub-pathway: (S)-dihydroorotate from bicarbonate
Step 2 of 3: aspartate carbamoyltransferase (EC 2.1.3.2); carbamoyl-phosphate synthase (glutamine-hydrolyzing) (EC 6.3.5.5); dihydroorotase (EC 3.5.2.3); carbamoyl-phosphate synthase (ammonia) (EC 6.3.4.16); glutaminase (EC 3.5.1.2). Genes: CAD (A0A8B9BN40)
  carbamoyl phosphate + L-aspartate = N-carbamoyl-L-aspartate + phosphate + H(+) [RHEA:20013]
  hydrogencarbonate + L-glutamine + 2 ATP + H2O = carbamoyl phosphate + L-glutamate + 2 ADP + phosphate + 2 H(+) [RHEA:18633]
  (S)-dihydroorotate + H2O = N-carbamoyl-L-aspartate + H(+) [RHEA:24296]
  hydrogencarbonate + NH4(+) + 2 ATP = carbamoyl phosphate + 2 ADP + phosphate + 2 H(+) [RHEA:18029]
  L-glutamine + H2O = L-glutamate + NH4(+) [RHEA:15889]

Sub-pathway: orotate from (S)-dihydroorotate (quinone route)
Step 1 of 1: dihydroorotate dehydrogenase (quinone) (EC 1.3.5.2). Genes: ENSABRG00000003209.1 (A0A8B9BFL7)
  (S)-dihydroorotate + a quinone = orotate + a quinol [RHEA:30187]

Sub-pathway: UMP from orotate
Step 2 of 2: orotidine-5'-phosphate decarboxylase (EC 4.1.1.23); orotate phosphoribosyltransferase (EC 2.4.2.10). Genes: UMPS (A0A8B9BMN6)
  orotidine 5'-phosphate + H(+) = UMP + CO2 [RHEA:11596]
  orotidine 5'-phosphate + diphosphate = orotate + 5-phospho-alpha-D-ribose 1-diphosphate [RHEA:10380]

Pathway: UMP biosynthesis via de novo pathway (pyrimidine metabolism) in Anser brachyrhynchus.
